A KEGG organism pathway
Organism: Anaeromyxobacter sp. Fw109-5 (Prokaryotes > Bacteria > Myxococcota > Anaeromyxobacter)
Derived from the reference map by orthology, which does not show that the pathway is active here.

[Reactions]
* Formaldehyde => Formate. Formaldehyde + NAD+ + H2O <=> Formate + NADH + H+ (R00604, EC 1.2.1.46). Catalysed by glutathione-independent formaldehyde dehydrogenase: Anae109_0561.
* Chloroacetic acid => Glycolate. Chloroacetic acid + H2O <=> Glycolate + Hydrochloric acid (R05287, EC 3.8.1.2, 3.8.1.3). Catalysed by 2-haloacid dehalogenase: Anae109_1202; haloacetate dehalogenase: Anae109_0481.
* trans-3-Chloro-2-propene-1-ol => trans-3-Chloroallyl aldehyde. trans-3-Chloro-2-propene-1-ol + NAD+ <=> trans-3-Chloroallyl aldehyde + NADH + H+ (R05233, EC 1.1.1.1). Catalysed by alcohol dehydrogenase, propanol-preferring: Anae109_3065, Anae109_4129.
* cis-3-Chloro-2-propene-1-ol => cis-3-Chloroallyl aldehyde. cis-3-Chloro-2-propene-1-ol + NAD+ <=> cis-3-Chloroallyl aldehyde + NADH + H+ (R05234, EC 1.1.1.1). Catalysed by alcohol dehydrogenase, propanol-preferring: Anae109_3065, Anae109_4129.
* Acetylene => Ethylene. Acetylene + Reduced ferredoxin + 2 H+ + ATP + H2O <=> Ethylene + Oxidized ferredoxin + ADP + Orthophosphate (R05496, EC 1.18.6.1). Catalysed by nitrogenase molybdenum-iron protein alpha chain: Anae109_3029; nitrogenase iron protein NifH: Anae109_3030; nitrogenase molybdenum-iron protein beta chain: Anae109_3028.

The pathway described above: Chloroalkane and chloroalkene degradation - Anaeromyxobacter sp. Fw109-5
KEGG pathway afw00625
Class: Metabolism > Xenobiotics biodegradation and metabolism
